One subsystem of EMBL GEMs Rhizobium oryzae CGMCC 1 7048, a genome-scale metabolic model of Rhizobium oryzae CGMCC 1 7048: 13 reactions and 16 genes.
The model file names no subsystems; reactions are grouped by the subsystem or pathway that their identifiers have in BiGG, VMH, KEGG or MetaCyc, so a group may be only a fragment of its pathway.

- Sedoheptulose 1,7-bisphosphate <=> Dihydroxyacetone phosphate + D-Erythrose 4-phosphate in the cytosol. Sedoheptulose 1,7-bisphosphate D-glyceraldehyde-3-phosphate-lyase (EC 4.1.2.13), encoded by WP_075627386.1.
- Glyceraldehyde 3-phosphate + Sedoheptulose 7-phosphate <=> D-Erythrose 4-phosphate + D-Fructose 6-phosphate in the cytosol. Transaldolase (EC 2.2.1.2), encoded by WP_075629148.1.
- D-Erythrose 4-phosphate + D-Xylulose 5-phosphate <=> D-Fructose 6-phosphate + Glyceraldehyde 3-phosphate in the cytosol. Transketolase (EC 2.2.1.1), encoded by WP_075626966.1 or (WP_075626269.1 and WP_075626270.1).
- Alpha-D-Ribose 5-phosphate + D-Xylulose 5-phosphate <=> Glyceraldehyde 3-phosphate + Sedoheptulose 7-phosphate in the cytosol. Transketolase (EC 2.2.1.1), encoded by WP_075626966.1 or (WP_075626269.1 and WP_075626270.1).
- D-Glucose 6-phosphate + Nicotinamide adenine dinucleotide phosphate <=> 6-phospho-D-glucono-1,5-lactone + H+ + Nicotinamide adenine dinucleotide phosphate - reduced in the cytosol. Glucose 6-phosphate dehydrogenase (EC 1.1.1.49), encoded by WP_075626194.1 or WP_075629348.1.
- 6-phospho-D-glucono-1,5-lactone + H2O => 6-Phospho-D-gluconate + H+ in the cytosol. 6-phosphogluconolactonase (EC 3.1.1.31), encoded by WP_075629574.1.
- 6-Phospho-D-gluconate => 2-Dehydro-3-deoxy-D-gluconate 6-phosphate + H2O in the cytosol. 6-phosphogluconate dehydratase (EC 4.2.1.12), encoded by WP_075629349.1.
- 2-Dehydro-3-deoxy-D-gluconate 6-phosphate => Glyceraldehyde 3-phosphate + Pyruvate in the cytosol. 2-dehydro-3-deoxy-phosphogluconate aldolase (EC 4.1.2.55), encoded by WP_075626882.1.
- 6-Phospho-D-gluconate + Nicotinamide adenine dinucleotide phosphate => CO2 + Nicotinamide adenine dinucleotide phosphate - reduced + D-Ribulose 5-phosphate in the cytosol. Phosphogluconate dehydrogenase (EC 1.1.1.44), encoded by WP_075625999.1 or WP_075626517.1.
- D-Ribulose 5-phosphate <=> D-Xylulose 5-phosphate in the cytosol. Ribulose 5-phosphate 3-epimerase (EC 5.1.3.1), encoded by WP_075626409.1.
- Alpha-D-Ribose 5-phosphate <=> D-Ribulose 5-phosphate in the cytosol. Ribose-5-phosphate isomerase (EC 5.3.1.6), encoded by WP_075626456.1 or WP_075629615.1.
- D-Glucose 6-phosphate <=> Beta D glucose 6 phosphate in the cytosol. Glucose 6 phosphate isomerase (EC 5.3.1.9), encoded by WP_075629536.1.
- Nicotinamide adenine dinucleotide phosphate + Beta D glucose 6 phosphate => 6-phospho-D-glucono-1,5-lactone + H+ + Nicotinamide adenine dinucleotide phosphate - reduced in the cytosol. Beta-D-Glucose-6-phosphate NADP+ 1-oxoreductase (EC 1.1.1.49), encoded by WP_075629348.1.

Genes: WP_075626882.1, WP_075629349.1, WP_075627386.1, WP_075629348.1, WP_075626194.1, WP_075629536.1, WP_075625999.1, WP_075626517.1, WP_075629574.1, WP_075626409.1, WP_075626456.1, WP_075629615.1, WP_075629148.1, WP_075626966.1, WP_075626269.1, WP_075626270.1

Subsystem: Pentose phosphate pathway